Lipoic acid metabolism in Modestobacter marinus
Subsystem of Path2Models BMID000000142267, a genome-scale metabolic model of Modestobacter marinus. It holds 4 reactions and 2 genes.
The model assigns no subsystems; reactions are grouped by the KEGG pathway of their KEGG reaction, so a group may be only a fragment of its pathway. Arrows are two-way because the pipeline did not curate directions.

reaction | equation | compartment | EC | gene rule | PMID
protein N6-(octanoyl)lysine:sulfur sulfurtransferase | 2 5'-deoxyadenosine + 2 L-methionine zwitterion + a [lipoyl-carrier protein] N6-lipoyl-L-lysine ⇌ 2 S-adenosyl-L-methionine + Protein N6-(octanoyl)lysine + 2 a sulfur acceptor | intracellular | 2.8.1.8 | MODMU_1966 | -
octanoyl-[acp]:protein N6-octanoyltransferase | apoprotein + octanoyl-[acyl-carrier protein] ⇌ Protein N6-(octanoyl)lysine + holo-[acyl-carrier protein] | intracellular | 2.3.1.181 | MODMU_3555 | -
lipoyl-[acp]:protein N6-lipoyltransferase | holo-[acyl-carrier protein] + a [lipoyl-carrier protein] N6-lipoyl-L-lysine ⇌ Lipoyl-[acp] + apoprotein | intracellular | 2.3.1.181 | MODMU_3555 | -
octanoyl-[acp]:sulfur sulfurtransferase | 2 5'-deoxyadenosine + 2 L-methionine zwitterion + Lipoyl-[acp] ⇌ 2 S-adenosyl-L-methionine + 2 a sulfur acceptor + octanoyl-[acyl-carrier protein] | intracellular | 2.8.1.8 | MODMU_1966 | -